PI-3K cascade:FGFR3

Organism: Drosophila melanogaster
Source: Reactome R-DME-5654710

Inferred computationally, by protein orthology, from the curated human pathway; names of forms and residue numbers follow that pathway's proteins.

Part of: Downstream signaling of activated FGFR3

PMID: 11057895, 15863030, 12558974, 10918587, 12089343

Steps, following the curated links (steps without a link are placed after those that make their inputs):

Step 1. Binding of PIK3 regulatory alpha subunit to GRB2:GAB1
Pi3K21B(1-724) + GRB2:GAB1 => GRB2:GAB1:PIK3R1
Location: cytosol
Where:
  GRB2:GAB1 = complex of dos, drk(1-217)
  GRB2:GAB1:PIK3R1 = complex of Pi3K21B(1-724), GRB2:GAB1
PMID: 11606067
Follows, from another pathway: Binding of GRB2 to GAB1 (in GAB1 signalosome)
Next: step 3, step 2
Leads on, in another pathway, to: Activated FGFR4:p-FRS2:p-PPTN11 binds GRB2:GAB1:PI3KR1 (in PI-3K cascade:FGFR4); Activated FGFR4:p-FRS2 binds GRB2:GAB1:PIK3R1 (in PI-3K cascade:FGFR4); Activated FGFR1:p-FRS2 binds GRB2:GAB1:PIK3R1 (in PI-3K cascade:FGFR1); Activated FGFR1:p-FRS2:p-PPTN11 binds GRB2:GAB1:PI3KR1 (in PI-3K cascade:FGFR1); Activated FGFR2:p-FRS2:p-PPTN11 binds GRB2:GAB1:PI3KR1 (in PI-3K cascade:FGFR2); Activated FGFR2:p-FRS2 binds GRB2:GAB1:PIK3R1 (in PI-3K cascade:FGFR2)

Step 2. Activated FGFR3:p-FRS2 binds GRB2:GAB1:PIK3R1
Activated FGFR3:p-FRS2 [plasma membrane] + GRB2:GAB1:PIK3R1 [cytosol] => Activated FGFR3:p-FRS2:GRB2:GAB1:PIK3R1 [plasma membrane]
Where:
  Activated FGFR3:p-FRS2 = complex of phospho-Dmel\CG13398(1-508) {O4'-phospho-L-tyrosine at 436, O4'-phospho-L-tyrosine at 196, O4'-phospho-L-tyrosine at 306, O4'-phospho-L-tyrosine at 349, O4'-phospho-L-tyrosine at 392, O4'-phospho-L-tyrosine at 471}, Activated FGFR3
  Activated FGFR3 = any of Activated FGFR3b homodimer, Activated FGFR3c homodimer
  Activated FGFR3b homodimer = complex of 2 bnl(4-208), 2 Homologues of p-6Y-FGFR3b, HS
  Homologues of p-6Y-FGFR3b = any of p-6Y-FGFR3b (htl), p-6Y-FGFR3b (btl)
  p-6Y-FGFR3b (htl): with O4'-phospho-L-tyrosine at 579, O4'-phospho-L-tyrosine at 649, O4'-phospho-L-tyrosine at 650, O4'-phospho-L-tyrosine at 726, O4'-phospho-L-tyrosine at 762, O4'-phospho-L-tyrosine at 772
  p-6Y-FGFR3b (btl): with O4'-phospho-L-tyrosine at 579, O4'-phospho-L-tyrosine at 649, O4'-phospho-L-tyrosine at 650, O4'-phospho-L-tyrosine at 726, O4'-phospho-L-tyrosine at 762, O4'-phospho-L-tyrosine at 772
  HS = heparan sulfate
  Activated FGFR3c homodimer = complex of 2 bnl(31-206), 2 Homologues of p-6Y-FGFR3c, HS
  Homologues of p-6Y-FGFR3c = any of p-6Y-FGFR3c (htl), p-6Y-FGFR3c (btl)
  p-6Y-FGFR3c (htl): with O4'-phospho-L-tyrosine at 577, O4'-phospho-L-tyrosine at 647, O4'-phospho-L-tyrosine at 648, O4'-phospho-L-tyrosine at 724, O4'-phospho-L-tyrosine at 760, O4'-phospho-L-tyrosine at 770
  p-6Y-FGFR3c (btl): with O4'-phospho-L-tyrosine at 577, O4'-phospho-L-tyrosine at 647, O4'-phospho-L-tyrosine at 648, O4'-phospho-L-tyrosine at 724, O4'-phospho-L-tyrosine at 760, O4'-phospho-L-tyrosine at 770
  Activated FGFR3:p-FRS2:GRB2:GAB1:PIK3R1 = complex of Activated FGFR3:p-FRS2, GRB2:GAB1:PIK3R1
PMID: 11353842, 9182757, 14534538, 9632781
Follows, from another pathway: Activated FGFR3 phosphorylates FRS2 (in FRS-mediated FGFR3 signaling)

Step 3. Activated FGFR3:p-FRS2:p-PPTN11 binds GRB2:GAB1:PI3KR1
Activated FGFR3:p-FRS2:p-PTPN11 [plasma membrane] + GRB2:GAB1:PIK3R1 [cytosol] => Activated FGFR3:p-FRS2:p-PTPN11:GRB2:GAB1:PIK3R1 [plasma membrane]
Where:
  Activated FGFR3:p-FRS2:p-PTPN11 = complex of Activated FGFR3:p-FRS2, Ghost homologue of p-Y542,Y580-PTPN11
  Activated FGFR3:p-FRS2:p-PTPN11:GRB2:GAB1:PIK3R1 = complex of Activated FGFR3:p-FRS2:p-PTPN11, GRB2:GAB1:PIK3R1
PMID: 9045692, 11353842, 9299490, 9632781
Follows, from another pathway: Activated FGFR3 phosphorylates PPTN11 (in FRS-mediated FGFR3 signaling)

Step 4. FGFR3-associated PI3K phosphorylates PIP2 to PIP3
PIP2 [plasma membrane] + ATP [cytosol] => ADP [cytosol] + PIP3 [plasma membrane]
Catalysed by: Activated FGFR3:p-FRS2:GRB2:GAB1:PI3K [plasma membrane], 1-phosphatidylinositol-4,5-bisphosphate 3-kinase activity (EC 2.7.1.153)
Where:
  PIP2 = 1-phosphatidyl-1D-myo-inositol 4,5-bisphosphate(5-)
  PIP3 = 1-phosphatidyl-1D-myo-inositol 3,4,5-trisphosphate(7-)
  Activated FGFR3:p-FRS2:GRB2:GAB1:PI3K = complex of Ghost homologue of PIK3CA, Activated FGFR3:p-FRS2:GRB2:GAB1:PIK3R1
PMID: 15863030, 11353842

Step 5. FGFR3- and PTPN11-associated PI3K phosphorylates PIP2 to PIP3
PIP2 [plasma membrane] + ATP [cytosol] => ADP [cytosol] + PIP3 [plasma membrane]
Catalysed by: Activated FGFR3:p-FRS2:p-PTPN11:GRB2:GAB1:PI3K [plasma membrane], 1-phosphatidylinositol-4,5-bisphosphate 3-kinase activity (EC 2.7.1.153)
Where:
  Activated FGFR3:p-FRS2:p-PTPN11:GRB2:GAB1:PI3K = complex of Activated FGFR3:p-FRS2:p-PTPN11:GRB2:GAB1:PIK3R1, Ghost homologue of PIK3CA
PMID: 11353842

Genes (7): CG13398, Pi3K21B, bnl, btl, dos, drk, htl